Chorismate biosynthesis in Streptomyces paromomycinus

Class: Metabolic intermediate biosynthesis. Proteins placed by automatic annotation (unreviewed entries).

Sub-pathway: chorismate from D-erythrose 4-phosphate and phosphoenolpyruvate
Step 1 of 7: 3-deoxy-7-phosphoheptulonate synthase (EC 2.5.1.54). Genes: GKJPGBOP_00092 (A0A401VTY9), aroF_1 (GKJPGBOP_00688, A0A401VVD6), aroH_1 (GKJPGBOP_00689, A0A401VVF6), aroH_2 (GKJPGBOP_06202, A0A401WAY6)
  D-erythrose 4-phosphate + phosphoenolpyruvate + H2O = 7-phospho-2-dehydro-3-deoxy-D-arabino-heptonate + phosphate [RHEA:14717]
Step 2 of 7: 3-dehydroquinate synthase (EC 4.2.3.4). Genes: aroB_3 (GKJPGBOP_06979, A0A401WD09)
  7-phospho-2-dehydro-3-deoxy-D-arabino-heptonate = 3-dehydroquinate + phosphate [RHEA:21968]
Step 3 of 7: 3-dehydroquinate dehydratase (EC 4.2.1.10). Genes: aroQ (GKJPGBOP_06980, A0A401WCZ3)
  3-dehydroquinate = 3-dehydroshikimate + H2O [RHEA:21096]
Step 5 of 7: shikimate kinase (EC 2.7.1.71). Genes: aroK (GKJPGBOP_06978, A0A401WD27)
  shikimate + ATP = 3-phosphoshikimate + ADP + H(+) [RHEA:13121]
Step 6 of 7: 3-phosphoshikimate 1-carboxyvinyltransferase (EC 2.5.1.19). Genes: aroA1 (GKJPGBOP_02826, A0A401W1C9)
  3-phosphoshikimate + phosphoenolpyruvate = 5-O-(1-carboxyvinyl)-3-phosphoshikimate + phosphate [RHEA:21256]
Step 7 of 7: chorismate synthase (EC 4.2.3.5). Genes: aroC (GKJPGBOP_06977, A0A401WD53)
  5-O-(1-carboxyvinyl)-3-phosphoshikimate = chorismate + phosphate [RHEA:21020]
